Fatty acid biosynthesis in Prevotella bivia DSM 20514

Class: Lipid metabolism. Proteins placed by automatic annotation (unreviewed entries).

Member: beta-ketoacyl-[acyl-carrier-protein] synthase III (EC 2.3.1.180). Genes: fabH (PrebiDRAFT_0353, I4Z7D1)
  malonyl-[ACP] + acetyl-CoA + H(+) = 3-oxobutanoyl-[ACP] + CO2 + CoA [RHEA:12080]
Member: 3-oxoacyl-[acyl-carrier-protein] reductase (EC 1.1.1.100). Genes: PrebiDRAFT_1973 (I4ZBQ6)
  a (3R)-hydroxyacyl-[ACP] + NADP(+) = a 3-oxoacyl-[ACP] + NADPH + H(+) [RHEA:17397]
Member: beta-ketoacyl-[acyl-carrier-protein] synthase I (EC 2.3.1.41); beta-ketoacyl-[acyl-carrier-protein] synthase II (EC 2.3.1.179). Genes: PrebiDRAFT_0725 (I4Z8C2)
  a fatty acyl-[ACP] + malonyl-[ACP] + H(+) = a 3-oxoacyl-[ACP] + holo-[ACP] + CO2 [RHEA:22836]
  (9Z)-hexadecenoyl-[ACP] + malonyl-[ACP] + H(+) = 3-oxo-(11Z)-octadecenoyl-[ACP] + holo-[ACP] + CO2 [RHEA:55040]
Other members. Genes: acpP (PrebiDRAFT_0724, I4Z8C1)
